Organism: Lachnellula occidentalis. Proteins placed by automatic annotation (unreviewed entries).

Sub-pathway: acetoacetyl-CoA from succinyl-CoA
Step 1 of 1: 3-oxoacid CoA-transferase (EC 2.8.3.5). Genes: OXCT1_1 (LOCC1_G008377, A0A8H8RHU1)
  a 3-oxo acid + succinyl-CoA = a 3-oxoacyl-CoA + succinate [RHEA:24564]

Pathway: succinyl-CoA degradation (ketone metabolism) in Lachnellula occidentalis.
